Gut microbiome atlas model msp_1438: Terpenoid backbone biosynthesis
Organism: unclassified Ruminococcaceae (metagenomic species pangenome msp_1438)
15 reactions.
The model file names no subsystems; reactions are grouped by the subsystem or pathway that their identifiers have in BiGG, VMH, KEGG or MetaCyc, so a group may be only a fragment of its pathway.

1. (R)-Mevalonate:NAD+ oxidoreductase (CoA-acetylating), EC 1.1.1.88
   2 NAD + CoA + Mevalonic acid ⇌ 2 NADH + 2 H+ + HMG-CoA  (cytosol)

2. ATP:(R)-5-phosphomevalonate phosphotransferase, EC 2.7.4.2
   ATP + 5-phosphomevalonate ⇌ ADP + 5-diphosphomevalonate  (cytosol)

3. ATP:(R)-5-diphosphomevalonate carboxy-lyase (dehydrating), EC 4.1.1.33
   ATP + 5-diphosphomevalonate → ADP + Phosphate + CO2 + Isopentenyldiphosphate  (cytosol)

4. Isopentenyl-diphosphate delta3-delta2-isomerase, EC 5.3.3.2
   Isopentenyldiphosphate ⇌ DMAPP  (cytosol)

5. Dimethylallyl-diphosphate:isopentenyl-diphosphate, EC 2.5.1.1, 2.5.1.10, 2.5.1.29
   Isopentenyldiphosphate + DMAPP → PPi + Geranyldiphosphate  (cytosol)

6. Geranyl-diphosphate:isopentenyl-diphosphate geranyltrans-transferase, EC 2.5.1.1, 2.5.1.10, 2.5.1.29
   Isopentenyldiphosphate + Geranyldiphosphate → PPi + Farnesyldiphosphate  (cytosol)

7. trans,trans-Farnesyl-diphosphate:isopentenyl-diphosphate, EC 2.5.1.29
   Isopentenyldiphosphate + Farnesyldiphosphate → PPi + Geranylgeranyl diphosphate  (cytosol)

8. Hexaprenyl-pyrophosphate-synthase, EC 2.5.1.83
   3 Isopentenyldiphosphate + Farnesyldiphosphate → 3 PPi + all-trans-Hexaprenyl diphosphate  (cytosol)

9. di-trans,poly-cis-Decaprenyl-diphosphate:isopentenyl-diphosphate, EC 2.5.1.31
   7 Isopentenyldiphosphate + trans,trans,cis-Geranylgeranyl diphosphate → 7 PPi + Bactoprenyl diphosphate  (cytosol)

10. CTP: 2-C-Methyl-D-erythritol 4-phosphate cytidylyltransferase, EC 2.7.7.60
   CTP + 2-C-methyl-D-erythritol4-phosphate ⇌ PPi + 4--cytidine5-diphospho-2-C-methyl-D-erythritol  (cytosol)

11. 2-Phospho-4-(cytidine 5'-diphospho)-2-C-methyl-D-erythritol, EC 4.6.1.12
   CMP + 2-C-methyl-D-erythritol2-4-cyclodiphosphate → 2-phospho-4--cytidine5-diphospho-2-C-methyl-D-erythritol  (cytosol)

12. 1-Deoxy-D-xylulose-5-phosphate isomeroreductase, EC 1.1.1.267
   NADP + 2-C-methyl-D-erythritol4-phosphate ⇌ NADPH + H+ + 1-deoxy-D-xylulose5-phosphate  (cytosol)

13. (E)-4-hydroxy-3-methylbut-2-en-1-yl-diphosphate:oxidized ferredoxinoxidoreductase (hydrating), EC 1.17.7.1
   2-C-methyl-D-erythritol2-4-cyclodiphosphate + 2 Reducedferredoxin ⇌ H2O + 1-Hydroxy-2-methyl-2-butenyl 4-diphosphate + 2 Oxidizedferredoxin  (cytosol)

14. isopentenyl-diphosphate:NAD(P)+ oxidoreductase, EC 1.17.1.2
   NADPH + H+ + 1-Hydroxy-2-methyl-2-butenyl 4-diphosphate → H2O + NADP + Isopentenyldiphosphate  (cytosol)

15. 1-hydroxy-2-methyl-2-(E)-butenyl 4-diphosphate reductase (dmpp), EC 1.17.1.2
   NADH + H+ + 1-Hydroxy-2-methyl-2-butenyl 4-diphosphate → H2O + NAD + DMAPP  (cytosol)